MapMan bin: Solute transport > carrier-mediated transport > plastidial iron permease (PIC1)
Species: Digitaria exilis
Database: MapMan bin assignment (PLAZA 5.0)
Identifier: 24.2.24
Parent bin: Solute transport > carrier-mediated transport

Genes assigned to this bin (4):
Dexi4B01G0018020, Dexi1B01G0006790, Dexi1A01G0007070, Dexi4A01G0018410
